Clusters of the STRING functional association network
Organism: Agrobacterium bohemicum

Mixed, incl. EamA domain, and DNA strand exchange activity: ATO67_01325 (Uncharacterized protein); ATO67_01330 (EamA domain-containing protein); ATO67_03075 (MFS transporter); ATO67_03935 (Integrase); ATO67_07515 (Uncharacterized protein); ATO67_07520 (Uncharacterized protein); ATO67_07525 (Uncharacterized protein); ATO67_11895 (Uncharacterized protein); ATO67_11900 (Uncharacterized protein); ATO67_11905 (Cold-shock protein); ATO67_12085 (Uncharacterized protein); ATO67_12090 (Uncharacterized protein); ATO67_12095 (Resolvase/invertase-type recombinase catalytic domain-containing prote); ATO67_12100 (TPR_REGION domain-containing protein); ATO67_12630 (Multidrug DMT transporter permease); ATO67_14850 (XRE family transcriptional regulator); ATO67_14855 (MFS transporter); ATO67_14860 (Uncharacterized protein); ATO67_14910 (Probable membrane transporter protein); ATO67_15015 (Alkaline phosphatase); ATO67_15020 (Uncharacterized protein); ATO67_15815 (Uncharacterized protein); ATO67_18375 (Cytochrome C biogenesis protein); ATO67_18380 (Malonate transporter); ATO67_18455 (Transporter); ATO67_20390 (Uncharacterized protein); ATO67_20395 (Uncharacterized protein); ATO67_21315 (Uncharacterized protein); ATO67_21320 (Uncharacterized protein)
Mixed, incl. EamA domain, and Recombinase, conserved site: ATO67_01325 (Uncharacterized protein); ATO67_01330 (EamA domain-containing protein); ATO67_03075 (MFS transporter); ATO67_03935 (Integrase); ATO67_07515 (Uncharacterized protein); ATO67_07520 (Uncharacterized protein); ATO67_07525 (Uncharacterized protein); ATO67_12085 (Uncharacterized protein); ATO67_12090 (Uncharacterized protein); ATO67_12095 (Resolvase/invertase-type recombinase catalytic domain-containing prote); ATO67_12100 (TPR_REGION domain-containing protein); ATO67_12630 (Multidrug DMT transporter permease); ATO67_14910 (Probable membrane transporter protein); ATO67_15015 (Alkaline phosphatase); ATO67_15020 (Uncharacterized protein); ATO67_15815 (Uncharacterized protein); ATO67_18375 (Cytochrome C biogenesis protein); ATO67_18380 (Malonate transporter); ATO67_18455 (Transporter); ATO67_20390 (Uncharacterized protein); ATO67_20395 (Uncharacterized protein); ATO67_21315 (Uncharacterized protein); ATO67_21320 (Uncharacterized protein)
Mixed, incl. EamA domain, and Resolvase, HTH domain: ATO67_01325 (Uncharacterized protein); ATO67_01330 (EamA domain-containing protein); ATO67_03075 (MFS transporter); ATO67_03935 (Integrase); ATO67_12630 (Multidrug DMT transporter permease); ATO67_14910 (Probable membrane transporter protein); ATO67_15015 (Alkaline phosphatase); ATO67_15020 (Uncharacterized protein); ATO67_15815 (Uncharacterized protein); ATO67_18375 (Cytochrome C biogenesis protein); ATO67_18380 (Malonate transporter); ATO67_18455 (Transporter); ATO67_20390 (Uncharacterized protein); ATO67_20395 (Uncharacterized protein); ATO67_21315 (Uncharacterized protein); ATO67_21320 (Uncharacterized protein)
EamA domain, and Uncharacterised conserved protein UCP029730: ATO67_01325 (Uncharacterized protein); ATO67_01330 (EamA domain-containing protein); ATO67_12630 (Multidrug DMT transporter permease); ATO67_15015 (Alkaline phosphatase); ATO67_15020 (Uncharacterized protein); ATO67_15815 (Uncharacterized protein); ATO67_18455 (Transporter); ATO67_20390 (Uncharacterized protein); ATO67_20395 (Uncharacterized protein); ATO67_21315 (Uncharacterized protein); ATO67_21320 (Uncharacterized protein)
EamA domain: ATO67_01325 (Uncharacterized protein); ATO67_01330 (EamA domain-containing protein); ATO67_12630 (Multidrug DMT transporter permease); ATO67_15815 (Uncharacterized protein); ATO67_18455 (Transporter)
Mixed, incl. Resolvase, HTH domain, and Membrane transport protein: ATO67_03075 (MFS transporter); ATO67_03935 (Integrase); ATO67_14910 (Probable membrane transporter protein); ATO67_18375 (Cytochrome C biogenesis protein); ATO67_18380 (Malonate transporter)
Mixed, incl. Resolvase, HTH domain, and Lysozyme inhibitor LprI: ATO67_18250 (LprI domain-containing protein); ATO67_18255 (Uncharacterized protein); ATO67_18260 (Uncharacterized protein); ATO67_18265 (Recombinase); ATO67_18270 (Uncharacterized protein); ATO67_18275 (Uncharacterized protein)
Mixed, incl. Integrase-like, catalytic domain superfamily, and protein-DNA covalent cross-linking: ATO67_02985 (SOS response-associated protein); ATO67_03965 (Uncharacterized protein); ATO67_06240 (Uncharacterized protein); xerC (Tyrosine recombinase XerC); ATO67_06255 (Polysaccharide biosynthesis protein GumN); ATO67_10160 (Cytoplasmic protein); ATO67_12475 (DNA-binding protein); ATO67_12480 (GCN5 family acetyltransferase); ATO67_12485 (SelT/selW/selH selenoprotein); ATO67_12495 (Phage_integrase domain-containing protein); ATO67_12500 (Uncharacterized protein); ATO67_12505 (Uncharacterized protein); ATO67_12510 (Uncharacterized protein); ATO67_12515 (Peptidase_M78 domain-containing protein); ATO67_12520 (Uncharacterized protein); ATO67_12525 (Uncharacterized protein); ATO67_12530 (Uncharacterized protein); ATO67_12535 (Bro-N domain-containing protein); ATO67_16970 (Uncharacterized protein); ATO67_17985 (SOS response-associated protein); ATO67_18220 (Integrase); ATO67_18225 (Uncharacterized protein)
Mixed, incl. Integrase-like, catalytic domain superfamily, and protein-DNA covalent cross-linking: ATO67_02985 (SOS response-associated protein); ATO67_03965 (Uncharacterized protein); ATO67_06240 (Uncharacterized protein); xerC (Tyrosine recombinase XerC); ATO67_06255 (Polysaccharide biosynthesis protein GumN); ATO67_10160 (Cytoplasmic protein); ATO67_12520 (Uncharacterized protein); ATO67_12525 (Uncharacterized protein); ATO67_12530 (Uncharacterized protein); ATO67_12535 (Bro-N domain-containing protein); ATO67_16970 (Uncharacterized protein); ATO67_17985 (SOS response-associated protein); ATO67_18220 (Integrase); ATO67_18225 (Uncharacterized protein)
Mixed, incl. protein-DNA covalent cross-linking, and Integrase-like, catalytic domain superfamily: ATO67_02985 (SOS response-associated protein); ATO67_03965 (Uncharacterized protein); ATO67_10160 (Cytoplasmic protein); ATO67_16970 (Uncharacterized protein); ATO67_17985 (SOS response-associated protein); ATO67_18220 (Integrase); ATO67_18225 (Uncharacterized protein)
Galactonate dehydratase activity, and Aminotransferase class IV: leuA (2-isopropylmalate synthase); ATO67_08285 (D-amino acid aminotransferase); ATO67_10480 (Dihydroxy-acid dehydratase); ATO67_16680 (Branched chain amino acid aminotransferase); ATO67_20580 (Dihydroxy-acid dehydratase)
Mixed, incl. IrrE N-terminal-like domain, and Core-binding (CB) domain: ATO67_12495 (Phage_integrase domain-containing protein); ATO67_12500 (Uncharacterized protein); ATO67_12505 (Uncharacterized protein); ATO67_12510 (Uncharacterized protein); ATO67_12515 (Peptidase_M78 domain-containing protein)
Mixed, incl. LysE type translocator, and EamA domain: ATO67_01080 (Uncharacterized protein); ATO67_01090 (Multidrug DMT transporter permease); ATO67_01690 (ATP-binding protein); ATO67_01695 (Acetylserine transporter); ATO67_01700 (Lysine transporter LysE); ATO67_01705 (N-acetyltransferase domain-containing protein); ATO67_01865 (Alpha/beta hydrolase); ATO67_01890 (Uncharacterized protein); ATO67_02740 (Lysine transporter LysE); ATO67_03310 (Tim44 domain-containing protein); ATO67_03550 (Uncharacterized protein); ATO67_04340 (Amino acid transporter); ATO67_04385 (Benzoate transporter); ATO67_04680 (MFS transporter); ATO67_04685 (Uncharacterized protein); ATO67_05220 (RhtB family transporter); ATO67_06270 (Lysine transporter LysE); ATO67_06275 (Uncharacterized protein); ATO67_06975 (Threonine transporter RhtB); ATO67_08765 (Uncharacterized protein); ATO67_08770 (NTP pyrophosphohydrolase); ATO67_08775 (GCN5 family acetyltransferase); ATO67_08785 (Peptidylprolyl isomerase); ATO67_08795 (Uncharacterized protein); ATO67_08800 (Uncharacterized protein); ATO67_12455 (Transporter); ATO67_12460 (GntR family transcriptional regulator); ATO67_12465 (Uncharacterized protein); ATO67_15195 (Amino acid transporter); ATO67_16685 (LysR family transcriptional regulator); ATO67_16690 (Amino acid transporter); ATO67_16695 (GCN5 family acetyltransferase); ATO67_21985 (Lysine transporter LysE); ATO67_22110 (Threonine transporter)
Mixed, incl. LysE type translocator, and MAPEG family: ATO67_01080 (Uncharacterized protein); ATO67_01090 (Multidrug DMT transporter permease); ATO67_01690 (ATP-binding protein); ATO67_01695 (Acetylserine transporter); ATO67_01700 (Lysine transporter LysE); ATO67_01705 (N-acetyltransferase domain-containing protein); ATO67_02740 (Lysine transporter LysE); ATO67_03310 (Tim44 domain-containing protein); ATO67_04340 (Amino acid transporter); ATO67_04385 (Benzoate transporter); ATO67_05220 (RhtB family transporter); ATO67_06270 (Lysine transporter LysE); ATO67_06275 (Uncharacterized protein); ATO67_06975 (Threonine transporter RhtB); ATO67_15195 (Amino acid transporter); ATO67_16685 (LysR family transcriptional regulator); ATO67_16690 (Amino acid transporter); ATO67_16695 (GCN5 family acetyltransferase); ATO67_21985 (Lysine transporter LysE); ATO67_22110 (Threonine transporter)
LysE type translocator, and MAPEG family: ATO67_01690 (ATP-binding protein); ATO67_01695 (Acetylserine transporter); ATO67_01700 (Lysine transporter LysE); ATO67_01705 (N-acetyltransferase domain-containing protein); ATO67_02740 (Lysine transporter LysE); ATO67_03310 (Tim44 domain-containing protein); ATO67_04340 (Amino acid transporter); ATO67_05220 (RhtB family transporter); ATO67_06270 (Lysine transporter LysE); ATO67_06275 (Uncharacterized protein); ATO67_06975 (Threonine transporter RhtB); ATO67_15195 (Amino acid transporter); ATO67_21985 (Lysine transporter LysE); ATO67_22110 (Threonine transporter)
LysE type translocator: ATO67_02740 (Lysine transporter LysE); ATO67_04340 (Amino acid transporter); ATO67_06975 (Threonine transporter RhtB); ATO67_15195 (Amino acid transporter); ATO67_21985 (Lysine transporter LysE); ATO67_22110 (Threonine transporter)
Mixed, incl. Tim44-like domain, and Helicase HerA, central domain: ATO67_01690 (ATP-binding protein); ATO67_01695 (Acetylserine transporter); ATO67_01700 (Lysine transporter LysE); ATO67_01705 (N-acetyltransferase domain-containing protein); ATO67_03310 (Tim44 domain-containing protein)
Mixed, incl. Monocarboxylic acid transport, and Acetyltransferase (GNAT) domain: ATO67_01080 (Uncharacterized protein); ATO67_01090 (Multidrug DMT transporter permease); ATO67_04385 (Benzoate transporter); ATO67_16685 (LysR family transcriptional regulator); ATO67_16690 (Amino acid transporter); ATO67_16695 (GCN5 family acetyltransferase)
Mixed, incl. EamA domain, and NUDIX domain: ATO67_01865 (Alpha/beta hydrolase); ATO67_01890 (Uncharacterized protein); ATO67_03550 (Uncharacterized protein); ATO67_04680 (MFS transporter); ATO67_04685 (Uncharacterized protein); ATO67_08765 (Uncharacterized protein); ATO67_08770 (NTP pyrophosphohydrolase); ATO67_08775 (GCN5 family acetyltransferase); ATO67_08785 (Peptidylprolyl isomerase); ATO67_08795 (Uncharacterized protein); ATO67_08800 (Uncharacterized protein); ATO67_12455 (Transporter); ATO67_12460 (GntR family transcriptional regulator); ATO67_12465 (Uncharacterized protein)
Mixed, incl. Serine hydrolase, and EamA domain: ATO67_01865 (Alpha/beta hydrolase); ATO67_03550 (Uncharacterized protein); ATO67_04680 (MFS transporter); ATO67_04685 (Uncharacterized protein); ATO67_12455 (Transporter); ATO67_12460 (GntR family transcriptional regulator); ATO67_12465 (Uncharacterized protein)
Mixed, incl. NUDIX domain, and PPIC-type PPIASE domain: ATO67_08765 (Uncharacterized protein); ATO67_08770 (NTP pyrophosphohydrolase); ATO67_08775 (GCN5 family acetyltransferase); ATO67_08785 (Peptidylprolyl isomerase); ATO67_08795 (Uncharacterized protein); ATO67_08800 (Uncharacterized protein)
Mixed, incl. Toxin-antitoxin system, RelE/ParE toxin domain superfamily, and Ribbon-helix-helix: ATO67_02405 (Growth inhibitor PemK); ATO67_02410 (Uncharacterized protein); ATO67_02620 (Uncharacterized protein); ATO67_02625 (Toxin); vapC (Ribonuclease VapC); ATO67_02795 (SpoVT-AbrB domain-containing protein); ATO67_02805 (Uncharacterized protein); mltG (Endolytic murein transglycosylase); ATO67_02895 (Uncharacterized protein); ATO67_02925 (Twitching motility protein PilT); vapC-2 (Ribonuclease VapC); ATO67_02935 (Aldehyde-activating protein); ATO67_02940 (Aldehyde-activating protein); ATO67_02945 (Proline iminopeptidase); ATO67_02950 (Permease); ATO67_05545 (Transcriptional regulator); ATO67_05550 (Plasmid stabilization protein); ATO67_11075 (DNA-binding protein); ATO67_11080 (Addiction module toxin RelE); ATO67_11085 (Uncharacterized protein); ATO67_11285 (Steroid delta-isomerase); ATO67_14150 (Uncharacterized protein); ATO67_14225 (Uncharacterized protein); ATO67_14230 (Uncharacterized protein); ATO67_14235 (DNA-binding protein); ATO67_14240 (DNA-binding protein); ATO67_14245 (Uncharacterized protein); ATO67_14250 (HEPN_Toprim_N domain-containing protein); ATO67_14825 (XRE family transcriptional regulator); ATO67_14830 (Plasmid maintenance system killer); ATO67_14835 (Potassium transporter); ATO67_15520 (Plasmid stabilization protein); ATO67_15525 (Transcriptional regulator); ATO67_16145 (Pyrophosphatase); ATO67_16480 (Uncharacterized protein); ATO67_16500 (Plasmid stabilization protein); ATO67_16505 (Prevent-host-death protein); ATO67_16510 (Chloride channel protein); ATO67_18185 (N-acetyltransferase domain-containing protein); ATO67_18190 (Uncharacterized protein); ATO67_18195 (Plasmid stabilization protein); ATO67_18200 (Plasmid stabilization protein); ATO67_18360 (Conjugal transfer protein); ATO67_18365 (Integrase); ATO67_18965 (Uncharacterized protein); ATO67_18970 (Uncharacterized protein); ATO67_18975 (Nucleotidyltransferase); ATO67_18980 (Ni_hydr_CYTB domain-containing protein); ATO67_18985 (MobA_MobL domain-containing protein); ATO67_18990 (Uncharacterized protein); ATO67_19755 (Cell filamentation protein Fic); ATO67_19760 (Uncharacterized protein); ATO67_19995 (Damage-inducible protein); ATO67_20315 (Uncharacterized protein); ATO67_20320 (Uncharacterized protein); ATO67_20370 (Conjugal transfer protein TraA); ATO67_21890 (Plasmid stabilization protein)
Mixed, incl. Toxin-antitoxin system, RelE/ParE toxin domain superfamily, and Ribbon-helix-helix: ATO67_02405 (Growth inhibitor PemK); ATO67_02410 (Uncharacterized protein); ATO67_02620 (Uncharacterized protein); ATO67_02625 (Toxin); vapC (Ribonuclease VapC); ATO67_02795 (SpoVT-AbrB domain-containing protein); ATO67_02805 (Uncharacterized protein); mltG (Endolytic murein transglycosylase); ATO67_02895 (Uncharacterized protein); ATO67_02925 (Twitching motility protein PilT); vapC-2 (Ribonuclease VapC); ATO67_02935 (Aldehyde-activating protein); ATO67_02940 (Aldehyde-activating protein); ATO67_02945 (Proline iminopeptidase); ATO67_02950 (Permease); ATO67_05545 (Transcriptional regulator); ATO67_05550 (Plasmid stabilization protein); ATO67_11075 (DNA-binding protein); ATO67_11080 (Addiction module toxin RelE); ATO67_11085 (Uncharacterized protein); ATO67_11285 (Steroid delta-isomerase); ATO67_14150 (Uncharacterized protein); ATO67_14825 (XRE family transcriptional regulator); ATO67_14830 (Plasmid maintenance system killer); ATO67_14835 (Potassium transporter); ATO67_15520 (Plasmid stabilization protein); ATO67_15525 (Transcriptional regulator); ATO67_16145 (Pyrophosphatase); ATO67_16480 (Uncharacterized protein); ATO67_16500 (Plasmid stabilization protein); ATO67_16505 (Prevent-host-death protein); ATO67_16510 (Chloride channel protein); ATO67_18185 (N-acetyltransferase domain-containing protein); ATO67_18190 (Uncharacterized protein); ATO67_18195 (Plasmid stabilization protein); ATO67_18200 (Plasmid stabilization protein); ATO67_18360 (Conjugal transfer protein); ATO67_18365 (Integrase); ATO67_18965 (Uncharacterized protein); ATO67_18970 (Uncharacterized protein); ATO67_18975 (Nucleotidyltransferase); ATO67_18980 (Ni_hydr_CYTB domain-containing protein); ATO67_18985 (MobA_MobL domain-containing protein); ATO67_18990 (Uncharacterized protein); ATO67_19755 (Cell filamentation protein Fic); ATO67_19760 (Uncharacterized protein); ATO67_19995 (Damage-inducible protein); ATO67_20315 (Uncharacterized protein); ATO67_20320 (Uncharacterized protein); ATO67_20370 (Conjugal transfer protein TraA); ATO67_21890 (Plasmid stabilization protein)
Mixed, incl. Toxin-antitoxin system, RelE/ParE toxin domain superfamily, and Ribbon-helix-helix: ATO67_02405 (Growth inhibitor PemK); ATO67_02410 (Uncharacterized protein); ATO67_02620 (Uncharacterized protein); ATO67_02625 (Toxin); vapC (Ribonuclease VapC); ATO67_02795 (SpoVT-AbrB domain-containing protein); ATO67_02805 (Uncharacterized protein); mltG (Endolytic murein transglycosylase); ATO67_02895 (Uncharacterized protein); ATO67_02925 (Twitching motility protein PilT); vapC-2 (Ribonuclease VapC); ATO67_02935 (Aldehyde-activating protein); ATO67_02940 (Aldehyde-activating protein); ATO67_02945 (Proline iminopeptidase); ATO67_02950 (Permease); ATO67_05545 (Transcriptional regulator); ATO67_05550 (Plasmid stabilization protein); ATO67_11075 (DNA-binding protein); ATO67_11080 (Addiction module toxin RelE); ATO67_11085 (Uncharacterized protein); ATO67_14825 (XRE family transcriptional regulator); ATO67_14830 (Plasmid maintenance system killer); ATO67_14835 (Potassium transporter); ATO67_15520 (Plasmid stabilization protein); ATO67_15525 (Transcriptional regulator); ATO67_16480 (Uncharacterized protein); ATO67_16500 (Plasmid stabilization protein); ATO67_16505 (Prevent-host-death protein); ATO67_16510 (Chloride channel protein); ATO67_18185 (N-acetyltransferase domain-containing protein); ATO67_18190 (Uncharacterized protein); ATO67_18195 (Plasmid stabilization protein); ATO67_18200 (Plasmid stabilization protein); ATO67_19995 (Damage-inducible protein); ATO67_21890 (Plasmid stabilization protein)
Mixed, incl. Toxin-antitoxin system, RelE/ParE toxin domain superfamily, and Ribbon-helix-helix: ATO67_02405 (Growth inhibitor PemK); ATO67_02410 (Uncharacterized protein); ATO67_02620 (Uncharacterized protein); ATO67_02625 (Toxin); ATO67_02895 (Uncharacterized protein); ATO67_05545 (Transcriptional regulator); ATO67_05550 (Plasmid stabilization protein); ATO67_11075 (DNA-binding protein); ATO67_11080 (Addiction module toxin RelE); ATO67_11085 (Uncharacterized protein); ATO67_14825 (XRE family transcriptional regulator); ATO67_14830 (Plasmid maintenance system killer); ATO67_14835 (Potassium transporter); ATO67_15520 (Plasmid stabilization protein); ATO67_15525 (Transcriptional regulator); ATO67_16480 (Uncharacterized protein); ATO67_16500 (Plasmid stabilization protein); ATO67_16505 (Prevent-host-death protein); ATO67_16510 (Chloride channel protein); ATO67_18185 (N-acetyltransferase domain-containing protein); ATO67_18190 (Uncharacterized protein); ATO67_18195 (Plasmid stabilization protein); ATO67_18200 (Plasmid stabilization protein); ATO67_19995 (Damage-inducible protein); ATO67_21890 (Plasmid stabilization protein)
Toxin-antitoxin system, RelE/ParE toxin domain superfamily, and Proteasome: ATO67_02620 (Uncharacterized protein); ATO67_02625 (Toxin); ATO67_02895 (Uncharacterized protein); ATO67_05545 (Transcriptional regulator); ATO67_05550 (Plasmid stabilization protein); ATO67_15520 (Plasmid stabilization protein); ATO67_15525 (Transcriptional regulator); ATO67_16480 (Uncharacterized protein); ATO67_16500 (Plasmid stabilization protein); ATO67_16505 (Prevent-host-death protein); ATO67_16510 (Chloride channel protein); ATO67_21890 (Plasmid stabilization protein)
Isoleucine biosynthesis, and Pyridoxal-phosphate dependent enzyme: ATO67_00315 (Homoserine dehydrogenase); ilvA (L-threonine dehydratase); ATO67_06645 (Threonine ammonia-lyase); ATO67_16290 (Threonine synthase); ATO67_18540 (L-serine dehydratase)
Protein heterooligomerization, and Proline dehydrogenase activity: ATO67_02620 (Uncharacterized protein); ATO67_02625 (Toxin); ATO67_15520 (Plasmid stabilization protein); ATO67_15525 (Transcriptional regulator); ATO67_21890 (Plasmid stabilization protein)
Mixed, incl. Cation/H+ exchanger, and Plasmid maintenance: ATO67_02405 (Growth inhibitor PemK); ATO67_02410 (Uncharacterized protein); ATO67_14825 (XRE family transcriptional regulator); ATO67_14830 (Plasmid maintenance system killer); ATO67_14835 (Potassium transporter)
Mixed, incl. Toxin, and SpoVT-AbrB domain superfamily: vapC (Ribonuclease VapC); ATO67_02795 (SpoVT-AbrB domain-containing protein); ATO67_02805 (Uncharacterized protein); mltG (Endolytic murein transglycosylase); ATO67_02925 (Twitching motility protein PilT); vapC-2 (Ribonuclease VapC); ATO67_02935 (Aldehyde-activating protein); ATO67_02940 (Aldehyde-activating protein); ATO67_02945 (Proline iminopeptidase); ATO67_02950 (Permease)
Glutathione-dependent formaldehyde-activating enzyme, and Toxin: ATO67_02925 (Twitching motility protein PilT); vapC-2 (Ribonuclease VapC); ATO67_02935 (Aldehyde-activating protein); ATO67_02940 (Aldehyde-activating protein); ATO67_02945 (Proline iminopeptidase)
Mixed, incl. Exodeoxyribonuclease V complex, and Fido domain: ATO67_11285 (Steroid delta-isomerase); ATO67_14150 (Uncharacterized protein); ATO67_16145 (Pyrophosphatase); ATO67_18360 (Conjugal transfer protein); ATO67_18365 (Integrase); ATO67_18965 (Uncharacterized protein); ATO67_18970 (Uncharacterized protein); ATO67_18975 (Nucleotidyltransferase); ATO67_18980 (Ni_hydr_CYTB domain-containing protein); ATO67_18985 (MobA_MobL domain-containing protein); ATO67_18990 (Uncharacterized protein); ATO67_19755 (Cell filamentation protein Fic); ATO67_19760 (Uncharacterized protein); ATO67_20315 (Uncharacterized protein); ATO67_20320 (Uncharacterized protein); ATO67_20370 (Conjugal transfer protein TraA)
Exodeoxyribonuclease V complex, and Nucleotidyltransferase domain: ATO67_18360 (Conjugal transfer protein); ATO67_18965 (Uncharacterized protein); ATO67_18970 (Uncharacterized protein); ATO67_18975 (Nucleotidyltransferase); ATO67_18980 (Ni_hydr_CYTB domain-containing protein); ATO67_18985 (MobA_MobL domain-containing protein); ATO67_18990 (Uncharacterized protein); ATO67_20370 (Conjugal transfer protein TraA)
Mixed, incl. PIN domain, and Regulation of cell growth: ATO67_14225 (Uncharacterized protein); ATO67_14230 (Uncharacterized protein); ATO67_14235 (DNA-binding protein); ATO67_14240 (DNA-binding protein); ATO67_14245 (Uncharacterized protein); ATO67_14250 (HEPN_Toprim_N domain-containing protein)
Mixed, incl. Secretion by the type IV secretion system, and Cro/C1-type helix-turn-helix domain: ATO67_00025 (Uncharacterized protein); ATO67_03905 (XRE family transcriptional regulator); ATO67_03910 (Uncharacterized protein); ATO67_03915 (Uncharacterized protein); ATO67_03920 (Uncharacterized protein); ATO67_04275 (ArsR family transcriptional regulator); ATO67_09200 (Uncharacterized protein); ATO67_09205 (Uncharacterized protein); ATO67_09210 (Site-specific recombinase and resolvase superfamily protein); ATO67_13250 (Cys-tRNA(Pro)/cys-tRNA(Cys) deacylase); ATO67_14345 (Uncharacterized protein); ATO67_14350 (Transcriptional regulator); ATO67_14355 (Uncharacterized protein); ATO67_14385 (XRE family transcriptional regulator); ATO67_14505 (Uncharacterized protein); ATO67_14515 (Nuclease); ATO67_14520 (Conjugal transfer protein TraG); ATO67_14525 (Conjugal transfer protein TraD); ATO67_14530 (Conjugal transfer protein TraC); ATO67_14535 (Dtr system oriT relaxase); ATO67_14540 (Conjugal transfer protein TraF); ATO67_14545 (Conjugal transfer protein TraB); ATO67_14550 (Conjugal transfer protein TraH); ATO67_14565 (Transcriptional regulator); ATO67_14580 (Conjugal transfer protein TrbI); ATO67_14585 (Conjugal transfer protein TrbH); ATO67_14590 (Conjugal transfer protein TrbG); ATO67_14595 (Conjugal transfer protein TrbF); ATO67_14600 (Conjugal transfer protein TrbL); ATO67_14605 (Entry exclusion protein TrbK); ATO67_14610 (Conjugal transfer protein TrbJ); ATO67_14615 (Conjugal transfer protein TrbE); ATO67_14620 (Conjugal transfer protein TrbD); ATO67_14625 (Conjugal transfer protein TrbC); ATO67_14630 (Conjugal transfer protein TrbB); ATO67_18205 (Uncharacterized protein); ATO67_18305 (Integrase); ATO67_18310 (Uncharacterized protein); ATO67_18315 (Uncharacterized protein); ATO67_18320 (Uncharacterized protein); ATO67_18325 (Transporter); ATO67_18330 (Protease); ATO67_18335 (Uncharacterized protein); ATO67_18340 (Uncharacterized protein); ATO67_18345 (HNH_5 domain-containing protein)
